MapMan bin: Cell cycle organisation > cytokinesis > phragmoplast disassembly > NACK-PQR signalling pathway > MAPK-kinase (NQK/ANQ)
Species: Utricularia gibba
Database: MapMan bin assignment (PLAZA 5.0)
Identifier: 13.4.4.1.3
Parent bin: Cell cycle organisation > cytokinesis > phragmoplast disassembly > NACK-PQR signalling pathway

Genes assigned to this bin (1):
- unitig_85.g27255
